Organism: Ruania alkalisoli RN3S43, genome GCF_014960965.1 (Actinomycetota); 26 of 67 orthologous groups of one pathway present.

- DusA, tRNA-dihydrouridine synthase (COG0042; EC 1.3.1.91): IM660_RS10870 (WP_281389234.1, 397 aa)
- MiaA, tRNA A37 N6-isopentenylltransferase MiaA (COG0324; EC 2.5.1.75): IM660_RS07775 (WP_193498767.1, 306 aa)
- MiaB, tRNA A37 methylthiotransferase MiaB (COG0621; EC 2.8.4.3): IM660_RS07760 (WP_281389318.1, 518 aa)
- TsaB, tRNA A37 threonylcarbamoyladenosine modification protein TsaB (COG1214): IM660_RS15015 (WP_246464975.1, 233 aa)
- TsaC, tRNA A37 threonylcarbamoyladenosine synthetase subunit TsaC/SUA5/YrdC (COG0009; EC 2.7.7.87): IM660_RS09525 (WP_193499069.1, 206 aa), IM660_RS13395 (WP_246465313.1, 274 aa)
- TsaD, tRNA A37 threonylcarbamoyltransferase TsaD (COG0533; EC 2.3.1.234): IM660_RS15005 (WP_193496649.1, 354 aa)
- TsaE, tRNA A37 threonylcarbamoyladenosine biosynthesis protein TsaE (COG0802): IM660_RS15020 (WP_193496651.1, 180 aa)
- TrmD, tRNA G37 N-methylase TrmD (COG0336; EC 2.1.1.228): IM660_RS19920 (WP_193498714.1, 417 aa)
- MnmA, tRNA U34 2-thiouridine synthase MnmA/TrmU, contains the PP-loop ATPase domain (COG0482; EC 2.8.1.13): IM660_RS13155 (WP_193499403.1, 371 aa)
- MnmE, tRNA U34 5-carboxymethylaminomethyl modifying GTPase MnmE/TrmE (COG0486): IM660_RS09960 (WP_193495146.1, 560 aa)
- PcnB, tRNA nucleotidyltransferase/poly(A) polymerase (COG0617; EC 2.7.7.72): IM660_RS19625 (WP_193497420.1, 491 aa)
- Gcd14, tRNA A58 N-methylase Trm61 (COG2519; EC 2.1.1.220): IM660_RS08815 (WP_193499309.1, 344 aa)
- SpoU, tRNA G18 (ribose-2'-O)-methylase SpoU (COG0566; EC 2.1.1.34): IM660_RS03840 (WP_193498101.1, 321 aa), IM660_RS08080 (WP_246465283.1, 298 aa), IM660_RS08525 (WP_193499304.1, 283 aa), IM660_RS16920 (WP_246465011.1, 211 aa)
- TadA, tRNA(Arg) A34 adenosine deaminase TadA (COG0590; EC 3.5.4.33): IM660_RS02920 (WP_246465101.1, 157 aa), IM660_RS16805 (WP_193496932.1, 156 aa), IM660_RS19045 (WP_210769032.1, 163 aa)
- RluF, tRNA(Tyr)-35 pseudouridylate synthase RluF (COG1187): IM660_RS09185 (WP_246465236.1, 258 aa)
- TilS, tRNA(Ile)-lysidine synthase TilS/MesJ or tRNA-C32 2-thiocytidine synthase TtcA (COG0037; EC 6.3.4.19;EC 2.8.1.-): IM660_RS03635 (WP_193498066.1, 351 aa)
- Trm4, tRNA-C34 or C48 C5-methylase Trm4/Trm9 (COG0144; EC:2.1.1.229;EC 2.1.1.-): IM660_RS09760 (WP_193499112.1, 528 aa)
- TrmA, tRNA/tmRNA/rRNA uracil-C5-methylase, TrmA/RlmC/RlmD family (COG2265; EC 2.1.1.35;EC 2.1.1.189;EC 2.1.1.190): IM660_RS00750 (WP_193497555.1, 371 aa), IM660_RS10205 (WP_246464890.1, 409 aa), IM660_RS14970 (WP_193496643.1, 401 aa)
- Dcm, tRNA-C38 C5-methylase DNMT2/TRDMT1 (COG0270; EC 2.1.1.204): IM660_RS00060 (WP_193497441.1, 489 aa)
- CmoM, tRNA-U34 5-carboxymethoxyuridine methylase CmoM (COG2227; EC:2.1.1.-): IM660_RS02500 (WP_193497865.1, 302 aa), IM660_RS11670 (WP_193495684.1, 197 aa), IM660_RS11675 (WP_193495686.1, 201 aa), IM660_RS14495 (WP_281389343.1, 254 aa), IM660_RS14530 (WP_210768993.1, 223 aa), IM660_RS19595 (WP_246465049.1, 149 aa)
- TapT, tRNA-U47 aminocarboxypropyltransferase TapT (COG1187; EC:2.5.1.25): IM660_RS09185 (WP_246465236.1, 258 aa)
- TrmL, tRNA(Leu) C34 or U34 (ribose-2'-O)-methylase TrmL, contains SPOUT domain (COG0219; EC 2.1.1.207): IM660_RS08665 (WP_193498922.1, 157 aa)
- TrmR, tRNA 5-hydroxyU34 O-methylase TrmR/YrrM (COG4122; EC 2.1.1.-): IM660_RS00610 (WP_193497529.1, 223 aa), IM660_RS05685 (WP_193499242.1, 210 aa)
- Trm14, tRNA-G6 N2-methylase Trm14 (COG0116; EC 2.1.1.256): IM660_RS06740 (WP_193498592.1, 350 aa)
- TruA, tRNA-U38,U39,U40 pseudouridine synthase TruA (COG0101; EC 5.4.99.12): IM660_RS15090 (WP_246464977.1, 307 aa)
- TruB, tRNA-U55 pseudouridine synthase TruB (COG0130; EC 5.4.99.25): IM660_RS07605 (WP_193498738.1, 298 aa)
Not found in this genome: MiaE (COG4445), TcdA (COG1179), Bud32 (COG3642), Pcc1 (COG2892), Trm11 (COG1041), TrmB (COG0220), MnmC (COG4121), MnmG (COG0445), QueA (COG0809), QueC (COG0603), QueD (COG0720), QueE (COG0602), QueFC (COG0780), QueG (COG1600), CCA1 (COG1746), Cgi121 (COG1617), Pus10 (COG1258), SEN2 (COG1676), SelU (COG2603), Tan1 (COG1818), Tgt (COG0343), Thg1 (COG4021), TiaS (COG1571), TmcA (COG1444), TmcAL (COG1323), Trl1 (COG5324), Trm5 (COG2520), Trm7 (COG0293), TrmFO (COG1206), TrmJ (COG0565), CmoB (COG0500), TrmK (COG2384), TrmN6 (COG4123), TrmO (COG1720), TrmY (COG1901), Trm1 (COG1867), Trm10 (COG2419), TruD (COG0585), Tyw1 (COG0731), Tyw3 (COG1590),  (COG2117)

Pathway or system: tRNA modification.
